A KEGG organism pathway
Organism: Sorangium sp. So ce836 (Prokaryotes > Bacteria > Myxococcota > Sorangium)
Derived from the reference map by orthology, which does not show that the pathway is active here.
Only part of this genome's gene assignments is listed here.

Reactions:
* 1,2-Diacyl-sn-glycerol => Triacylglycerol. Triacylglycerol + CoA <=> 1,2-Diacyl-sn-glycerol + Acyl-CoA (R02251, EC 2.3.1.20). Catalysed by diacylglycerol/phytol O-acyltransferase: NQZ70_05529.
* Glycerol => sn-Glycerol 3-phosphate. ATP + Glycerol <=> ADP + sn-Glycerol 3-phosphate (R00847, EC 2.7.1.30). Catalysed by glycerol kinase: glpK (NQZ70_08975).
* 1,2-Diacyl-sn-glycerol => 1,2-Diacyl-3-alpha-D-glucosyl-sn-glycerol. UDP-glucose + 1,2-Diacyl-sn-glycerol <=> UDP + 1,2-Diacyl-3-alpha-D-glucosyl-sn-glycerol (R10850, EC 2.4.1.337). Catalysed by 1,2-diacylglycerol 3-alpha-glucosyltransferase: mshA_2 (NQZ70_01521).
* Glycerone => Glycerone phosphate. Phosphoenolpyruvate + Glycerone <=> Pyruvate + Glycerone phosphate (R01012, EC 2.7.1.121). Catalysed by phosphoenolpyruvate---glycerone phosphotransferase subunit DhaK: dhaK (NQZ70_03112); phosphoenolpyruvate---glycerone phosphotransferase subunit DhaL: dhaL (NQZ70_03111).
* D-Glyceraldehyde <=> D-Glycerate. D-Glyceraldehyde + NAD+ + H2O <=> D-Glycerate + NADH + H+ (R01752, EC 1.2.1.3). Catalysed by aldehyde dehydrogenase (NAD+): aldA (NQZ70_06437), betB (NQZ70_10528).
* D-Glycerate => 2-Phospho-D-glycerate. D-Glycerate + ATP <=> 2-Phospho-D-glycerate + ADP (R08572, EC 2.7.1.165). Catalysed by glycerate 2-kinase: NQZ70_03802.
* Glycerol <=> D-Glyceraldehyde. Glycerol + NADP+ <=> D-Glyceraldehyde + NADPH + H+ (R01041, EC 1.1.1.2). Catalysed by alcohol dehydrogenase (NADP+): yahK (NQZ70_01060).

This pathway is Glycerolipid metabolism - Sorangium sp. So ce836.
KEGG pathway sorg00561
Class: Metabolism > Lipid metabolism
